A KEGG organism pathway
Organism: Xiphophorus maculatus (southern platyfish) (Eukaryotes > Animals > Fishes > other Teleostei)
Projected from a reference pathway through KEGG orthologs, so not all of it need apply to this organism.

Interactions and regulation (reference wiring, genes placed by orthology)
- Key: -> activation, -| inhibition, => induced expression, =| repressed expression, --- binding, -+- dissociation, ..> indirect effect, -/- lost interaction, ... state change.
- gnrh3/gnrh2/gnrh1 -> gnrhr4 group (gnrhr4, 102216497 [GNRHR], 102222539 [GNRHR], 106700302 [GNRHR])
- gnrhr4 group -> gnas/102237275 [GNAS]; gna11b group (gna11b, 102230612 [GNAQ], 102218075 [GNAQ], 102230367 [GNAQ])
- gnas/102237275 [GNAS] -> adcy2a group (adcy2a, adcy2b, adcy3a, adcy5, adcy6, adcy7, adcy8, adcy9, adcy9a, 102227141 [ADCY1], 102232616 [ADCY1], 102235040 [ADCY6], si:dkey-206f10.1, 102231024 [ADCY8])
- adcy2a group is linked to prkacaa group (prkacaa, prkaca, prkacbb, prkacba) via 3',5'-Cyclic AMP
- prkacaa group -> atf4a/atf4b (phosphorylation)
- gna11b group -> plcb1l group (plcb1l, plcb3, plcb2, plcb4, 102217878 [PLCB])
- plcb1l group is linked to itpr1b group (itpr1b, itpr2, itpr3, 102217419 [ITPR1]) via D-myo-Inositol 1,4,5-trisphosphate
- plcb1l group is linked to prkcaa group (prkcaa, prkcab, prkcbb, prkcda, 102228928 [PRKCB]) via Diacylglycerol
- itpr1b group is linked to calm2a group (calm2a, calm1a, calm3a, calm1, calml4a) via Calcium cation
- calm2a group -> camk2d2 group (camk2d2, camk2a, camk2b2, camk2g2, camk2d1, camk2b1, 102233374 [CAMK2])
- prkcaa group ..> map3k2 group (map3k2, map3k22, map3k3, map3k4); mapk7; pla2g4ab/pla2g4c; pld2/pld1b/pld1a; src/102227098 [SRC]; ptk2bb/102237728 [PTK2B]; mmp14b/mmp14a
- prkcaa group -> raf1a (phosphorylation)
- map3k2 group -> map2k6/102219049 [MAP2K6] (phosphorylation)
- map2k6/102219049 [MAP2K6] -> mapk14b group (mapk14b, mapk14a, mapk12a, mapk11, mapk13, 102223422 [P38], zgc:171775) (phosphorylation)
- mmp14b/mmp14a --- mmp2
- mmp2 -> hbegfa
- hbegfa -> egfra/111606142 [EGFR]/102228937 [EGFR]
- egfra/111606142 [EGFR]/102228937 [EGFR] -> grb2b
- grb2b -> sos1/sos2
- sos1/sos2 -> hras/kras/zgc:55558
- hras/kras/zgc:55558 -> raf1a
- raf1a -> map2k1/map2k2a (phosphorylation)
- map2k1/map2k2a -> mapk1/mapk3 (phosphorylation)
- mapk1/mapk3 -> elk1; egr1/102229961 [EGR1] (phosphorylation)
- src/102227098 [SRC] ..> cdc42l group (cdc42l, 102225189 [CDC42], 102223132 [CDC42], 102226130 [CDC42])
- src/102227098 [SRC] -> egfra/111606142 [EGFR]/102228937 [EGFR] (phosphorylation)
- src/102227098 [SRC] -> hras/kras/zgc:55558 (indirect effect)
- map2k4b/map2k4/map2k7 -> mapk9 group (mapk9, mapk10, mapk8a, mapk8b) (phosphorylation)
- mapk9 group -> jun (phosphorylation)

Genes
- gnrh3 (102223304): progonadoliberin-3 [K05252]
- gnrh2 (102227804): progonadoliberin-2 [K05252]
- gnrh1 (102232142): progonadoliberin-1 [K05252]
- gnrhr4 (102226378): LOW QUALITY PROTEIN: gonadotropin-releasing hormone II receptor-like [K04280]
- 102216497: gonadotropin-releasing hormone II receptor-like isoform X1 [K04280]
- 102222539: gonadotropin-releasing hormone II receptor-like [K04280]
- 106700302: gonadotropin-releasing hormone II receptor-like isoform X2 [K04280]
- gnas (102220069): guanine nucleotide-binding protein G(s) subunit alpha [K04632]
- 102237275: guanine nucleotide-binding protein G(s) subunit alpha-like isoform X2 [K04632]
- 102227141: adenylate cyclase type 1-like isoform X2 [K08041; EC 4.6.1.1]
- 102232616: adenylate cyclase type 1-like [K08041; EC 4.6.1.1]
- adcy2a (102225654): adenylate cyclase type 2-like isoform X2 [K08042; EC 4.6.1.1]
- adcy2b (102219843): adenylate cyclase type 2 isoform X1 [K08042; EC 4.6.1.1]
- adcy3a (102219355): adenylate cyclase type 3 isoform X1 [K08043; EC 4.6.1.1]
- adcy5 (102229859): adenylate cyclase type 5 isoform X1 [K08045; EC 4.6.1.1]
- 102235040: adenylate cyclase type 6-like [K08046; EC 4.6.1.1]
- adcy6 (102232614): adenylate cyclase type 6 [K08046; EC 4.6.1.1]
- adcy7 (102223009): adenylate cyclase type 7 isoform X1 [K08047; EC 4.6.1.1]
- si:dkey-206f10.1 (102236399): adenylate cyclase type 8-like [K08048; EC 4.6.1.1]
- adcy8 (102218852): adenylate cyclase type 8 isoform X1 [K08048; EC 4.6.1.1]
- 102231024: adenylate cyclase type 8-like [K08048; EC 4.6.1.1]
- adcy9 (102230840): adenylate cyclase type 9 isoform X1 [K08049; EC 4.6.1.1]
- adcy9a (102231255): adenylate cyclase type 9-like [K08049; EC 4.6.1.1]
- prkacaa (102230641): cAMP-dependent protein kinase catalytic subunit alpha isoform X3 [K04345; EC 2.7.11.11]
- prkaca (102225635): cAMP-dependent protein kinase catalytic subunit alpha [K04345; EC 2.7.11.11]
- prkacbb (102237217): cAMP-dependent protein kinase catalytic subunit beta-like isoform X2 [K04345; EC 2.7.11.11]
- prkacba (102230273): cAMP-dependent protein kinase catalytic subunit beta isoform X1 [K04345; EC 2.7.11.11]
- atf4a (102232234): cyclic AMP-dependent transcription factor ATF-4-like [K04374]
- atf4b (102223838): cyclic AMP-dependent transcription factor ATF-4 [K04374]
- 102230612: guanine nucleotide-binding protein G(q) subunit alpha [K04634]
- 102218075: guanine nucleotide-binding protein subunit alpha-11-like [K04634]
- 102230367: guanine nucleotide-binding protein subunit alpha-11-like [K04634]
- gna11b (102238377): guanine nucleotide-binding protein G(q) subunit alpha isoform X1 [K04635]
- 102217878: 1-phosphatidylinositol 4,5-bisphosphate phosphodiesterase beta-1-like [K05858; EC 3.1.4.11]
- plcb1l (102224078): 1-phosphatidylinositol 4,5-bisphosphate phosphodiesterase beta-1 [K05858; EC 3.1.4.11]
- plcb3 (102219479): 1-phosphatidylinositol 4,5-bisphosphate phosphodiesterase beta-3-like [K05858; EC 3.1.4.11]
- plcb2 (102230660): 1-phosphatidylinositol 4,5-bisphosphate phosphodiesterase beta-2 [K05858; EC 3.1.4.11]
- plcb4 (102223820): 1-phosphatidylinositol 4,5-bisphosphate phosphodiesterase beta-4 isoform X1 [K05858; EC 3.1.4.11]
- 102217419: inositol 1,4,5-trisphosphate receptor type 1-like isoform X1 [K04958]
- itpr1b (102227088): inositol 1,4,5-trisphosphate receptor type 1 isoform X1 [K04958]
- itpr2 (102220160): inositol 1,4,5-trisphosphate receptor type 2 isoform X1 [K04959]
- itpr3 (102237995): inositol 1,4,5-trisphosphate receptor type 3 [K04960]
- calm2a (102218415): calmodulin-2 [K02183]
- calm1a (102227246): calmodulin [K02183]
- calm3a (102222105): calmodulin-3 [K02183]
- calm1 (102225225): calmodulin-1 [K02183]
- calml4a (102222024): calmodulin-like protein 4 [K02183]
- 102233374: calcium/calmodulin-dependent protein kinase type II subunit gamma isoform X11 [K04515; EC 2.7.11.17]
- camk2d2 (102238314): calcium/calmodulin-dependent protein kinase type II delta 2 chain isoform X3 [K04515; EC 2.7.11.17]
- camk2a (102222103): calcium/calmodulin-dependent protein kinase type II subunit alpha [K04515; EC 2.7.11.17]
- camk2b2 (102218714): calcium/calmodulin-dependent protein kinase type II subunit beta isoform X2 [K04515; EC 2.7.11.17]
- camk2g2 (102219759): calcium/calmodulin-dependent protein kinase type II subunit gamma-like isoform X6 [K04515; EC 2.7.11.17]
- camk2d1 (102220401): calcium/calmodulin-dependent protein kinase type II delta 1 chain isoform X1 [K04515; EC 2.7.11.17]
- camk2b1 (102220084): calcium/calmodulin-dependent protein kinase type II delta chain isoform X1 [K04515; EC 2.7.11.17]
- prkcaa (102228309): protein kinase C alpha type isoform X2 [K02677; EC 2.7.11.13]
- prkcab (102227289): protein kinase C alpha type isoform X1 [K02677; EC 2.7.11.13]
- 102228928: protein kinase C beta type-like isoform X1 [K19662; EC 2.7.11.13]
- prkcbb (102235758): protein kinase C beta type isoform X1 [K19662; EC 2.7.11.13]
- prkcda (102232189): protein kinase C delta type [K06068; EC 2.7.11.13]
- cacna1c (102230290): voltage-dependent L-type calcium channel subunit alpha-1C isoform X1 [K04850]
- cacna1db (102234425): voltage-dependent L-type calcium channel subunit alpha-1D isoform X1 [K04851]
- cacna1da (102234457): voltage-dependent L-type calcium channel subunit alpha-1D-like isoform X1 [K04851]
- cacna1fb (102223947): voltage-dependent L-type calcium channel subunit alpha-1D-like [K04853]
- cacna1fa (102230940): voltage-dependent L-type calcium channel subunit alpha-1D [K04853]
- cacna1s (102237099): voltage-dependent L-type calcium channel subunit alpha-1S [K04857]
- map3k2 (102232571): mitogen-activated protein kinase kinase kinase 2 [K04420; EC 2.7.11.25]
- map3k22 (102228349): mitogen-activated protein kinase kinase kinase 3-like [K04421; EC 2.7.11.25]
- map3k3 (102234853): mitogen-activated protein kinase kinase kinase 3 [K04421; EC 2.7.11.25]
- map3k4 (102230475): mitogen-activated protein kinase kinase kinase 4 isoform X1 [K04428; EC 2.7.11.25]
- 102219049: dual specificity mitogen-activated protein kinase kinase 6-like [K04433; EC 2.7.12.2]
- map2k6 (102221885): dual specificity mitogen-activated protein kinase kinase 6 [K04433; EC 2.7.12.2]
- mapk14b (102231047): mitogen-activated protein kinase 14A isoform X1 [K04441; EC 2.7.11.24]
- mapk14a (102218102): mitogen-activated protein kinase 14A-like [K04441; EC 2.7.11.24]
- mapk12a (102233918): mitogen-activated protein kinase 12-like [K04441; EC 2.7.11.24]
- mapk11 (102223674): mitogen-activated protein kinase 11-like [K04441; EC 2.7.11.24]
- 102223422: mitogen-activated protein kinase 12-like [K04441; EC 2.7.11.24]
- zgc:171775 (102233752): mitogen-activated protein kinase 12-like [K04441; EC 2.7.11.24]
- mapk13 (102223477): mitogen-activated protein kinase 13-like [K04441; EC 2.7.11.24]
- mapk7 (102229633): mitogen-activated protein kinase 7 [K04464; EC 2.7.11.24]
- pla2g4ab (102235312): cytosolic phospholipase A2 [K16342; EC 3.1.1.4]
- pla2g4c (111611546): cytosolic phospholipase A2 gamma isoform X1 [K16342; EC 3.1.1.4]
- pld2 (102225016): phospholipase D1-like [K01115; EC 3.1.4.4]
- pld1b (102217553): phospholipase D1-like [K01115; EC 3.1.4.4]
- pld1a (102220287): phospholipase D1 [K01115; EC 3.1.4.4]
- 102227098: proto-oncogene tyrosine-protein kinase Src isoform X1 [K05704; EC 2.7.10.2]
- src (102227197): proto-oncogene tyrosine-protein kinase Src isoform X4 [K05704; EC 2.7.10.2]
- cdc42l (102236058): cell division control protein 42 homolog [K04393]
- 102225189: cell division control protein 42 homolog isoform X1 [K04393]
- 102223132: cell division control protein 42 homolog [K04393]
- 102226130: cell division control protein 42 homolog [K04393]
- map2k4b (102225231): dual specificity mitogen-activated protein kinase kinase 4-like isoform X1 [K04430; EC 2.7.12.2]
- map2k4 (102232155): dual specificity mitogen-activated protein kinase kinase 4 isoform X2 [K04430; EC 2.7.12.2]
- map2k7 (102238025): dual specificity mitogen-activated protein kinase kinase 7 isoform X1 [K04431; EC 2.7.12.2]
- mapk9 (102237237): mitogen-activated protein kinase 9-like isoform X1 [K04440; EC 2.7.11.24]
- mapk10 (102226476): mitogen-activated protein kinase 10 isoform X1 [K04440; EC 2.7.11.24]
- mapk8a (102234094): mitogen-activated protein kinase 8-like isoform X3 [K04440; EC 2.7.11.24]
- mapk8b (102221148): mitogen-activated protein kinase 8 isoform X1 [K04440; EC 2.7.11.24]
- jun (102234665): transcription factor AP-1-like [K04448]
- jun (102230050): transcription factor AP-1 [K04448]
- lhb (102231029): gonadotropin subunit beta-2 isoform X1 [K08521]
- cga (102222175): glycoprotein hormones alpha chain [K08522]
- 102222187: gonadotropin subunit beta-1 [K05250]
- ptk2bb (102220254): protein-tyrosine kinase 2-beta isoform X2 [K05871; EC 2.7.10.2]
- 102237728: protein-tyrosine kinase 2-beta-like [K05871; EC 2.7.10.2]
- mmp2 (102226344): 72 kDa type IV collagenase [K01398; EC 3.4.24.24]
- mmp14b (102236291): matrix metalloproteinase-14-like [K07763; EC 3.4.24.80]
- mmp14a (102236856): matrix metalloproteinase-14 [K07763; EC 3.4.24.80]
- hbegfa (102236217): heparin-binding EGF-like growth factor precursor [K08523]
- egfra (102236062): epidermal growth factor receptor isoform X1 [K04361; EC 2.7.10.1]
- 111606142: melanoma receptor tyrosine-protein kinase-like [K04361; EC 2.7.10.1]
- 102228937: melanoma receptor tyrosine-protein kinase [K04361; EC 2.7.10.1]
- grb2b (102231736): growth factor receptor-bound protein 2 [K04364]
- sos1 (102232244): son of sevenless homolog 1 isoform X1 [K03099]
- sos2 (102234002): son of sevenless homolog 2 isoform X1 [K03099]
- hras (102217290): GTPase HRas [K02833]
- kras (102233657): GTPase KRas isoform X2 [K07827]
- zgc:55558 (102232995): GTPase HRas-like [K07827]
- raf1a (102234445): RAF proto-oncogene serine/threonine-protein kinase isoform X1 [K04366; EC 2.7.11.1]
- map2k1 (102217036): dual specificity mitogen-activated protein kinase kinase 1 [K04368; EC 2.7.12.2]
- map2k2a (102225775): dual specificity mitogen-activated protein kinase kinase 2 [K04369; EC 2.7.12.2]
- mapk1 (102235941): mitogen-activated protein kinase 1 [K04371; EC 2.7.11.24]
- mapk3 (102237032): mitogen-activated protein kinase 1-like [K04371; EC 2.7.11.24]
- elk1 (102227915): ETS domain-containing protein Elk-1 [K04375]
- egr1 (102217648): early growth response protein 1 [K09203]
- 102229961: early growth response protein 1-like [K09203]

Compounds on the reference map, across all species
Calcium cation; Diacylglycerol; Arachidonate; Phosphatidate; 3',5'-Cyclic AMP; D-myo-Inositol 1,4,5-trisphosphate

This pathway is GnRH signaling pathway - Xiphophorus maculatus (southern platyfish).
KEGG pathway xma04912
Class: Organismal Systems > Endocrine system

Gonadotropin-releasing hormone (GnRH) secretion from the hypothalamus acts upon its receptor in the anterior pituitary to regulate the production and release of the gonadotropins, LH and FSH. The GnRHR is coupled to Gq/11 proteins to activate phospholipase C which transmits its signal to diacylglycerol (DAG) and inositol 1,4,5-trisphosphate (IP3). DAG activates the intracellular protein kinase C (PKC) pathway and IP3 stimulates release of intracellular calcium. In addition to the classical Gq/11, coupling of Gs is occasionally observed in a cell-specific fashion. Signaling downstream of protein kinase C (PKC) leads to transactivation of the epidermal growth factor (EGF) receptor and activation of mitogen-activated protein kinases (MAPKs), including extracellular-signal-regulated kinase (ERK), Jun N-terminal kinase (JNK) and p38 MAPK. Active MAPKs translocate to the nucleus, resulting in activation of transcription factors and rapid induction of early genes.

Related pathways
- MAPK signaling pathway; Calcium signaling pathway; Cytokine-cytokine receptor interaction; Neuroactive ligand-receptor interaction
